Chest Trauma
Mus musculus, Rat Genome Database disease ontology annotations

An injury of the chest due to physical damage caused by an extrinsic agent.

Identifier: DOID:9000996
Synonyms: Traumatic injury to chest
Parent terms: is a Thoracic Injuries
Evidence codes: ISO sequence orthology

Genes annotated directly (1):
- Fas (Fas cell surface death receptor): ISO PMID:21330946
